Terpenoid backbone biosynthesis - Phocoenobacter skyensis
KEGG pathway psky00900
Organism: Phocoenobacter skyensis (Prokaryotes > Bacteria > other Gammaproteobacteria > Phocoenobacter)
Genes are placed on KEGG's reference pathway by orthology. The organism may not use every step.
Class: Metabolism > Metabolism of terpenoids and polyketides

Terpenoids, also known as isoprenoids, are a large class of natural products consisting of isoprene (C5) units. There are two biosynthetic pathways, the mevalonate pathway and the non-mevalonate pathway or the MEP/DOXP pathway, for the terpenoid building blocks: isopentenyl diphosphate (IPP) and dimethylallyl diphosphate (DMAPP). The action of prenyltransferases then generates higher-order building blocks: geranyl diphosphate (GPP), farsenyl diphosphate (FPP), and geranylgeranyl diphosphate (GGPP), which are the precursors of monoterpenoids (C10), sesquiterpenoids (C15), and diterpenoids (C20), respectively. Condensation of these building blocks gives rise to the precursors of sterols (C30) and carotenoids (C40). The MEP/DOXP pathway is absent in higher animals and fungi, but in green plants the MEP/DOXP and mevalonate pathways co-exist in separate cellular compartments. The MEP/DOXP pathway, operating in the plastids, is responsible for the formation of essential oil monoterpenes and linalyl acetate, some sesquiterpenes, diterpenes, and carotenoids and phytol. The mevalonate pathway, operating in the cytosol, gives rise to triterpenes, sterols, and most sesquiterpenes.

C5 isoprenoid biosynthesis, non-mevalonate pathway (module M00096, partly present):
(1) D-Glyceraldehyde 3-phosphate + Pyruvate <=> 1-Deoxy-D-xylulose 5-phosphate. Pyruvate + D-Glyceraldehyde 3-phosphate <=> 1-Deoxy-D-xylulose 5-phosphate + CO2 (R05636, EC 2.2.1.7). Catalysed by 1-deoxy-D-xylulose-5-phosphate synthase: A6B44_10260.
(2) 1-Deoxy-D-xylulose 5-phosphate => 2-C-Methyl-D-erythritol 4-phosphate. 2-C-Methyl-D-erythritol 4-phosphate + NADP+ <=> 1-Deoxy-D-xylulose 5-phosphate + NADPH + H+ (R05688, EC 1.1.1.267). Catalysed by 1-deoxy-D-xylulose-5-phosphate reductoisomerase: A6B44_06160.
(3) 2-C-Methyl-D-erythritol 4-phosphate => 4-(Cytidine 5'-diphospho)-2-C-methyl-D-erythritol. 2-C-Methyl-D-erythritol 4-phosphate + CTP <=> 4-(Cytidine 5'-diphospho)-2-C-methyl-D-erythritol + Diphosphate (R05633, EC 2.7.7.60). Catalysed by 2-C-methyl-D-erythritol 4-phosphate cytidylyltransferase: A6B44_03130.
(4) 4-(Cytidine 5'-diphospho)-2-C-methyl-D-erythritol => 2-Phospho-4-(cytidine 5'-diphospho)-2-C-methyl-D-erythritol. 4-(Cytidine 5'-diphospho)-2-C-methyl-D-erythritol + ATP <=> 2-Phospho-4-(cytidine 5'-diphospho)-2-C-methyl-D-erythritol + ADP (R05634, EC 2.7.1.148). Catalysed by 4-diphosphocytidyl-2-C-methyl-D-erythritol kinase: A6B44_05745.
(5) 2-Phospho-4-(cytidine 5'-diphospho)-2-C-methyl-D-erythritol => 2-C-Methyl-D-erythritol 2,4-cyclodiphosphate. 2-Phospho-4-(cytidine 5'-diphospho)-2-C-methyl-D-erythritol <=> 2-C-Methyl-D-erythritol 2,4-cyclodiphosphate + CMP (R05637, EC 4.6.1.12). Catalysed by 2-C-methyl-D-erythritol 2,4-cyclodiphosphate synthase: A6B44_03125.
(6) 2-C-Methyl-D-erythritol 2,4-cyclodiphosphate => 1-Hydroxy-2-methyl-2-butenyl 4-diphosphate. 2-C-Methyl-D-erythritol 2,4-cyclodiphosphate + 2 Reduced ferredoxin <=> 1-Hydroxy-2-methyl-2-butenyl 4-diphosphate + H2O + 2 Oxidized ferredoxin (R08689, EC 1.17.7.1). Catalysed by (E)-4-hydroxy-3-methylbut-2-enyl-diphosphate synthase: A6B44_07905. Alternatively: 1-Hydroxy-2-methyl-2-butenyl 4-diphosphate + H2O + Oxidized flavodoxin <=> 2-C-Methyl-D-erythritol 2,4-cyclodiphosphate + Reduced flavodoxin (R10859, EC 1.17.7.3). Catalysed by (E)-4-hydroxy-3-methylbut-2-enyl-diphosphate synthase: A6B44_07905.
(7) 1-Hydroxy-2-methyl-2-butenyl 4-diphosphate => Isopentenyl diphosphate. 1-Hydroxy-2-methyl-2-butenyl 4-diphosphate + 2 Reduced ferredoxin + 2 H+ <=> Isopentenyl diphosphate + 2 Oxidized ferredoxin + H2O (R05884, EC 1.17.7.4). Catalysed by 4-hydroxy-3-methylbut-2-en-1-yl diphosphate reductase: A6B44_00355.
(8) Isopentenyl diphosphate <=> Dimethylallyl diphosphate. Reaction R01123. No gene is listed for this step.

C10-C20 isoprenoid biosynthesis, bacteria (module M00364, partly present):
(1) Dimethylallyl diphosphate + Isopentenyl diphosphate => Geranyl diphosphate. Dimethylallyl diphosphate + Isopentenyl diphosphate <=> Diphosphate + Geranyl diphosphate (R01658, EC 2.5.1.1). Catalysed by farnesyl diphosphate synthase: A6B44_02355.
(2) Geranyl diphosphate + Isopentenyl diphosphate => trans,trans-Farnesyl diphosphate. Geranyl diphosphate + Isopentenyl diphosphate <=> Diphosphate + trans,trans-Farnesyl diphosphate (R02003, EC 2.5.1.10). Catalysed by farnesyl diphosphate synthase: A6B44_02355.
(3) trans,trans-Farnesyl diphosphate + Isopentenyl diphosphate => Geranylgeranyl diphosphate. Reaction R02061. No gene is listed for this step.

Further reactions:
  trans-Anhydromevalonate 5-phosphate => Isopentenyl phosphate. trans-Anhydromevalonate 5-phosphate <=> Isopentenyl phosphate + CO2 (R12895, EC 4.1.1.126). Catalysed by flavin prenyltransferase: A6B44_06830.
  1-Hydroxy-2-methyl-2-butenyl 4-diphosphate => Dimethylallyl diphosphate. Dimethylallyl diphosphate + 2 Oxidized ferredoxin + H2O <=> 1-Hydroxy-2-methyl-2-butenyl 4-diphosphate + 2 Reduced ferredoxin + 2 H+ (R08210, EC 1.17.7.4). Catalysed by 4-hydroxy-3-methylbut-2-en-1-yl diphosphate reductase: A6B44_00355.
  trans,trans-Farnesyl diphosphate => di-trans,poly-cis-Undecaprenyl diphosphate. trans,trans-Farnesyl diphosphate + 8 Isopentenyl diphosphate <=> di-trans,poly-cis-Undecaprenyl diphosphate + 8 Diphosphate (R06447, EC 2.5.1.31). Catalysed by undecaprenyl diphosphate synthase: A6B44_06155.
  trans,trans-Farnesyl diphosphate => all-trans-Octaprenyl diphosphate. trans,trans-Farnesyl diphosphate + 5 Isopentenyl diphosphate <=> all-trans-Octaprenyl diphosphate + 5 Diphosphate (R09248, EC 2.5.1.90). Catalysed by octaprenyl-diphosphate synthase: A6B44_00530.
